EMBL GEMs Streptomyces olivochromogenes DSM 40451: Nitrogen metabolism
Organism: Streptomyces olivochromogenes DSM 40451
10 reactions and 10 genes.
The model file names no subsystems; reactions are grouped by the subsystem or pathway that their identifiers have in BiGG, VMH, KEGG or MetaCyc, so a group may be only a fragment of its pathway.

reaction | equation | compartment | EC | gene rule | PMID
Allantoinase | Allantoin + H2O -> Allantoate + H+ | cytosol | 3.5.2.5 | WP_067372126.1 or WP_096240528.1 | -
Cyanate aminohydrolase | Cyanate + 3 H+ + Bicarbonate -> 2 CO2 + Ammonium | cytosol | 4.2.1.104 | WP_067379586.1 | -
GLYCL 2 | CO2 + 5,10-Methylenetetrahydrofolate + NADH + Ammonium -> Glycine + NAD+ + 5,6,7,8-Tetrahydrofolate | cytosol | 2.1.2.10 | WP_067370842.1 | -
Carboxylic acid dissociation | CO2 + H2O <-> Carbonic acid | cytosol | - | WP_067374374.1 or WP_067375511.1 or WP_067385841.1 | -
Nitrate reductase (Ubiquinol-8) | Ubiquinol-8 [cytosol] + Nitrate [periplasm] -> Ubiquinone-8 [cytosol] + H2O [periplasm] + Nitrite [periplasm] | several | - | - | -
Nitrite Reductase (Ubiquinole-8, periplasm) | 3 Ubiquinol-8 [cytosol] + 2 H+ [periplasm] + Nitrite [periplasm] -> 3 Ubiquinone-8 [cytosol] + 2 H2O [periplasm] + Ammonium [periplasm] | several | - | - | -
Nitric oxide dioxygenase | NADH + 2 Nitric oxide + 2 O2 -> H+ + NAD+ + 2 Nitrate | cytosol | 1.14.12.17 | WP_067363349.1 or WP_067381489.1 | -
Ferredoxin-nitrate reductase | 2 H+ + Nitrate + 2 Reduced ferredoxin -> H2O + Nitrite + 2 Oxidized ferredoxin | cytosol | 1.7.7.2 | WP_067375371.1 | -
Nitric oxide dioxygenase | NADPH + 2 Nitric oxide + 2 O2 -> H+ + NADP+ + 2 Nitrate | cytosol | 1.14.12.17 | WP_067363349.1 or WP_067381489.1 | -
Ureidoglycolate hydrolase | 2 H+ + H2O + (-)-Ureidoglycolate -> CO2 + Glyoxylate + 2 Ammonium | cytosol | 3.5.3.19 | - | -